L-leucine biosynthesis in Sphingobacterium humi

Class: Amino-acid biosynthesis. Proteins placed by automatic annotation (unreviewed entries).

Sub-pathway: L-leucine from 3-methyl-2-oxobutanoate
Step 2 of 4: 3-isopropylmalate dehydratase (EC 4.2.1.33). Genes: leuC (GQF63_09835, A0A6N8L1D8), leuD (GQF63_09840, A0A6N8L3G0)
  (2R,3S)-3-isopropylmalate = (2S)-2-isopropylmalate [RHEA:32287]
Step 3 of 4: 3-isopropylmalate dehydrogenase (EC 1.1.1.85). Genes: leuB (GQF63_09850, A0A6N8KZS2)
  (2R,3S)-3-isopropylmalate + NAD(+) = 4-methyl-2-oxopentanoate + CO2 + NADH [RHEA:32271]
Step 4 of 4: branched-chain-amino-acid transaminase (EC 2.6.1.42). Genes: GQF63_06125 (A0A6N8KVW4), ilvE (GQF63_09805, A0A6N8KXY5)
  L-leucine + 2-oxoglutarate = 4-methyl-2-oxopentanoate + L-glutamate [RHEA:18321]
  L-valine + 2-oxoglutarate = 3-methyl-2-oxobutanoate + L-glutamate [RHEA:24813]
  L-isoleucine + 2-oxoglutarate = (S)-3-methyl-2-oxopentanoate + L-glutamate [RHEA:24801]
